Organism: Janthinobacterium psychrotolerans. Proteins placed by automatic annotation (unreviewed entries).

Member: aconitate hydratase (EC 4.2.1.3); 2-methylisocitrate dehydratase (EC 4.2.1.99). Genes: ASR47_1004265 (A0A1A7BZU6)
  citrate = D-threo-isocitrate [RHEA:10336]
  (2S,3R)-3-hydroxybutane-1,2,3-tricarboxylate = 2-methyl-cis-aconitate + H2O [RHEA:17941]
Member: methylisocitrate lyase (EC 4.1.3.30). Genes: prpB (ASR47_1005292, A0A1A7BXU5)
  (2S,3R)-3-hydroxybutane-1,2,3-tricarboxylate = pyruvate + succinate [RHEA:16809]

Pathway: propanoate degradation (organic acid metabolism) in Janthinobacterium psychrotolerans.
